LPS lipid A biosynthesis in Actinomadura syzygii

Class: Bacterial outer membrane biogenesis. Proteins placed by automatic annotation (unreviewed entries).

Member: glucosamine-1-phosphate N-acetyltransferase (EC 2.3.1.157); UDP-N-acetylglucosamine diphosphorylase (EC 2.7.7.23). Genes: glmU (FXF65_22925, A0A5D0U8H7)
  alpha-D-glucosamine 1-phosphate + acetyl-CoA = N-acetyl-alpha-D-glucosamine 1-phosphate + CoA + H(+) [RHEA:13725]
  N-acetyl-alpha-D-glucosamine 1-phosphate + UTP + H(+) = UDP-N-acetyl-alpha-D-glucosamine + diphosphate [RHEA:13509]
